Other glycan degradation - Actinoplanes friuliensis
KEGG pathway afs00511
Organism: Actinoplanes friuliensis (Prokaryotes > Bacteria > Actinomycetota > Actinoplanes)
The steps and any description are KEGG's general ones. This genome's genes are matched to them by orthology.
Class: Metabolism > Glycan biosynthesis and metabolism

[Genes]
AFR_24760: glycoside hydrolase family protein [K01190; EC 3.2.1.23]
AFR_30860: beta-hexosaminidase [K12373; EC 3.2.1.52]
AFR_06925: putative beta-N-acetylhexosaminidase [K12373; EC 3.2.1.52]
AFR_41770: N-acetyl-beta-hexosaminidase [K12373; EC 3.2.1.52]
AFR_13120: putative alpha-mannosidase [K01191; EC 3.2.1.24]
AFR_36910: beta-mannosidase [K01192; EC 3.2.1.25]
AFR_15295: beta-mannosidase [K01192; EC 3.2.1.25]
AFR_29210: hypothetical protein [K15923; EC 3.2.1.51]
AFR_17625: hypothetical protein [K15923; EC 3.2.1.51]
AFR_24505: glucosylceramidase [K01201; EC 3.2.1.45]
AFR_24070: glucosylceramidase [K01201; EC 3.2.1.45]
AFR_23400: glucan endo-1,6-beta-glucosidase [K01201; EC 3.2.1.45]
AFR_42300: glycosyl hydrolase [K01201; EC 3.2.1.45]
